Pathway: DNA replication - Xylocopilactobacillus apicola
KEGG pathway xap03030
Organism: Xylocopilactobacillus apicola (Prokaryotes > Bacteria > Bacilli > Xylocopilactobacillus)
Derived from the reference map by orthology, which does not show that the pathway is active here.
Class: Genetic Information Processing > Replication and repair

Genes
* XA3_02310: DNA polymerase III subunit epsilon [K02342; EC 2.7.7.7]
* XA3_15030: exonuclease [K02342; EC 2.7.7.7]
* dnaE (XA3_11130): DNA-directed DNA polymerase [K02337; EC 2.7.7.7]
* polC (XA3_08350): DNA polymerase III PolC-type [K03763; EC 2.7.7.7]
* dnaX (XA3_12190): DNA polymerase III subunit gamma/tau [K02343; EC 2.7.7.7]
* XA3_12140: hypothetical protein [K02341; EC 2.7.7.7]
* holA (XA3_17110): DNA polymerase III subunit delta [K02340; EC 2.7.7.7]
* dnaN (XA3_00020): DNA polymerase III subunit beta [K02338; EC 2.7.7.7]
* dnaB_1 (XA3_02420): replicative DNA helicase [K02314; EC 5.6.2.3]
* dnaG (XA3_10640): DNA primase [K02316; EC 2.7.7.101]
* ssb (XA3_02460): single-stranded DNA-binding protein [K03111]
* XA3_10730: hypothetical protein [K03469; EC 3.1.26.4]
* rnhB (XA3_10870): ribonuclease HII [K03470; EC 3.1.26.4]
* XA3_09570: DNA polymerase [K02335; EC 2.7.7.7]
* ligA (XA3_08960): DNA ligase [K01972; EC 6.5.1.2]
